Organism: Pinus taeda

Inferred computationally, by protein orthology, from the curated rice pathway; names of forms and residue numbers follow that pathway's proteins.

Steps (the source gives no order):

Step 1. delphinidin 3,5,3'-triglucoside+caffeoyl-CoA->delphinidin 3-O-glucosyl-5-O-caffeoylglucoside-3'-O-glucoside+coenzyme A
Inputs: delphinidin 3,5,3'-triglucoside + caffeoyl-CoA
Outputs: delphinidin 3-O-glucosyl-5-O-caffeoylglucoside-3'-O-glucoside + CoA-SH
Takes place in: cytosol
Enzyme or catalyst: Homologues of transferase family protein (LOC_OS04G54570.1), acyltransferase activity, transferring groups other than amino-acyl groups (EC 2.3.1)
Where:
  delphinidin 3,5,3'-triglucoside = delphinidin 3,3',5-tri-O-glucoside
  CoA-SH = coenzyme A(4-)
  Homologues of transferase family protein (LOC_OS04G54570.1) = any of PITA_000076925-RA, PITA_000087211-RA, PITA_000084695-RA, PITA_000002843-RA, PITA_000055429-RA, PITA_000013763-RA, PITA_000081323-RA, PITA_000021000-RA, PITA_000040098-RA, PITA_000082672-RA, PITA_000067957-RA, PITA_000070363-RA, PITA_000043229-RA, PITA_000060620-RA, PITA_000067904-RA, PITA_000069003-RA, PITA_000002840-RA, PITA_000043228-RA, PITA_000094298-RA, PITA_000083864-RA, PITA_000001584-RA, PITA_000089313-RA, PITA_000064663-RA, PITA_000096575-RA, PITA_000062719-RA, PITA_000084122-RA, PITA_000053768-RA, PITA_000068038-RA, PITA_000017477-RA, PITA_000024784-RA, PITA_000096576-RA, PITA_000086742-RA, PITA_000089314-RA, PITA_000095126-RA, PITA_000064394-RA, PITA_000031188-RA, PITA_000014609-RA, PITA_000002844-RA, PITA_000029572-RA, PITA_000028423-RA, PITA_000081408-RA, PITA_000087561-RA, PITA_000089315-RA, PITA_000096233-RA, PITA_000096490-RA, PITA_000002833-RA, PITA_000070364-RA, PITA_000017483-RA, PITA_000071102-RA, PITA_000060455-RA, PITA_000017482-RA, PITA_000082906-RA, PITA_000066698-RA, PITA_000014608-RA, PITA_000086242-RA, PITA_000088016-RA, PITA_000095793-RA, PITA_000070091-RA, PITA_000085453-RA, PITA_000002845-RA, PITA_000072709-RA, PITA_000092476-RA, PITA_000002834-RA, PITA_000032967-RA

Step 2. delphinidin-3,5-diglucoside+caffeoyl-CoA->delphinidin 3-O-glucosyl-5-O-caffeoylglucoside+coenzyme A
Inputs: delphinidin-3,5-diglucoside + caffeoyl-CoA
Outputs: delphinidin 3-O-glucosyl-5-O-caffeoylglucoside + CoA-SH
Takes place in: cytosol
Enzyme or catalyst: Homologues of transferase family protein (LOC_OS04G54570.1), anthocyanin 5-(6'''-hydroxycinnamoyltransferase) activity (EC 2.3.1.153)

Participating genes (64): PITA_000001584-RA, PITA_000002833-RA, PITA_000002834-RA, PITA_000002840-RA, PITA_000002843-RA, PITA_000002844-RA, PITA_000002845-RA, PITA_000013763-RA, PITA_000014608-RA, PITA_000014609-RA, PITA_000017477-RA, PITA_000017482-RA, PITA_000017483-RA, PITA_000021000-RA, PITA_000024784-RA, PITA_000028423-RA, PITA_000029572-RA, PITA_000031188-RA, PITA_000032967-RA, PITA_000040098-RA, PITA_000043228-RA, PITA_000043229-RA, PITA_000053768-RA, PITA_000055429-RA, PITA_000060455-RA, PITA_000060620-RA, PITA_000062719-RA, PITA_000064394-RA, PITA_000064663-RA, PITA_000066698-RA, PITA_000067904-RA, PITA_000067957-RA, PITA_000068038-RA, PITA_000069003-RA, PITA_000070091-RA, PITA_000070363-RA, PITA_000070364-RA, PITA_000071102-RA, PITA_000072709-RA, PITA_000076925-RA, PITA_000081323-RA, PITA_000081408-RA, PITA_000082672-RA, PITA_000082906-RA, PITA_000083864-RA, PITA_000084122-RA, PITA_000084695-RA, PITA_000085453-RA, PITA_000086242-RA, PITA_000086742-RA, PITA_000087211-RA, PITA_000087561-RA, PITA_000088016-RA, PITA_000089313-RA, PITA_000089314-RA, PITA_000089315-RA, PITA_000092476-RA, PITA_000094298-RA, PITA_000095126-RA, PITA_000095793-RA, PITA_000096233-RA, PITA_000096490-RA, PITA_000096575-RA, PITA_000096576-RA

Name of the pathway: Gentiodelphin biosynthesis
Plant Reactome R-PTA-1119550; GO: anthocyanin-containing compound biosynthetic process (GO:0009718)

Part of: Secondary metabolism